Glutamate biosynthesis I

Organism: Fraxinus excelsior (European ash)
Source: Plant Reactome R-FEX-1119596; GO: L-glutamate biosynthetic process (GO:0097054)

Inferred computationally, by protein orthology, from the curated rice pathway; names of forms and residue numbers follow that pathway's proteins.

Parent pathway: Amino acid biosynthesis

Steps:

1. glutamate synthase (NADPH)
Reaction: L-Gln + 2OG + NADPH + H+ -> 2 L-Glu + NADP+
Location: plastid stroma
Enzyme or catalyst: glutamate synthase (NADPH) [cytosol], glutamate synthase (NADPH) activity (EC 1.4.1.13)
Where:
  L-Gln = L-glutamine zwitterion
  2OG = 2-oxoglutarate(2-)
  L-Glu = L-glutamate(1-)
  glutamate synthase (NADPH) = any of FRAEX38873_v2_000294130, Homologues of hydroxyacid oxidase 1 (LOC_OS03G57220.1)
  Homologues of hydroxyacid oxidase 1 (LOC_OS03G57220.1) = any of FRAEX38873_v2_000154990, FRAEX38873_v2_000399190, FRAEX38873_v2_000221570

Participating genes (4): FRAEX38873_v2_000154990, FRAEX38873_v2_000221570, FRAEX38873_v2_000294130, FRAEX38873_v2_000399190